A KEGG organism pathway
Organism: Myxococcus fulvus (Prokaryotes > Bacteria > Myxococcota > Myxococcus)
The steps and any description are KEGG's general ones. This genome's genes are matched to them by orthology.

Genes
MFUL124B02_20175: transporter [K12340]
MFUL124B02_20280: transporter [K12340]
MFUL124B02_21675: transporter [K12340]
MFUL124B02_09285: MFP transporter [K12340]
MFUL124B02_32920: flagellar M-ring protein FliF [K03222]
MFUL124B02_15500: YscJ/HrcJ family type III secretion apparatus lipoprotein [K03222]
fliP (MFUL124B02_32900): flagellar biosynthesis protein FliP [K03226]
fliP (MFUL124B02_15535): flagellar biosynthesis protein FliP [K03226]
MFUL124B02_32890: flagellar biosynthesis protein FliR [K03228]
MFUL124B02_32885: FlhB/HrpN/YscU/SpaS family type III secretion protein [K03229]
MFUL124B02_32880: FHIPEP family type III secretion protein [K03230]
MFUL124B02_15600: Low calcium response locus protein D [K03230]
fliI (MFUL124B02_15510): ATP synthase [K03224; EC 7.4.2.8]
MFUL124B02_32910: type III secretion protein [K03225]
MFUL124B02_15505: flagellar assembly protein FliH [K03223]
MFUL124B02_15865: general secretion pathway protein D [K02453]
MFUL124B02_27755: general secretion pathway protein C [K02452]
MFUL124B02_40780: hypothetical protein [K02452]
MFUL124B02_15870: general secretion pathway protein C [K02452]
MFUL124B02_15855: general secretion pathway protein F [K02455]
MFUL124B02_35820: hypothetical protein [K02456]
MFUL124B02_42785: general secretion pathway protein G [K02456]
MFUL124B02_01715: type II secretion system protein G [K02456]
MFUL124B02_04715: type II secretion system protein G [K02456]
MFUL124B02_15840: general secretion pathway protein G [K02456]
MFUL124B02_15845: type II secretion system protein G [K02456]
MFUL124B02_15835: prepilin cleavage protein [K02457]
MFUL124B02_15830: type II secretion operon protein [K02458]
MFUL124B02_15825: general secretion pathway protein J [K02459]
MFUL124B02_15820: general secretion pathway protein K [K02460]
MFUL124B02_15815: general secretion pathway protein L [K02461]
MFUL124B02_15810: hypothetical protein [K02462]
MFUL124B02_34025: type II secretion system protein E [K02454; EC 7.4.2.8]
MFUL124B02_15860: type II secretory protein GspE [K02454; EC 7.4.2.8]
MFUL124B02_16690: type II secretion system protein E [K02454; EC 7.4.2.8]
MFUL124B02_28285: preprotein translocase subunit SecD [K03072]
MFUL124B02_28280: preprotein translocase subunit SecF [K03074]
MFUL124B02_19125: preprotein translocase subunit SecE [K03073]
MFUL124B02_17625: preprotein translocase subunit SecG [K03075]
MFUL124B02_25075: preprotein translocase subunit SecY [K03076]
MFUL124B02_28290: preprotein translocase subunit YajC [K03210]
MFUL124B02_43275: membrane protein [K03217]
secA (MFUL124B02_31665): preprotein translocase subunit SecA [K03070; EC 7.4.2.8]
MFUL124B02_33340: cell division protein FtsY [K03110]
MFUL124B02_29125: signal recognition particle [K03106; EC 3.6.5.4]
MFUL124B02_33755: hypothetical protein [K03116]
MFUL124B02_18520: primosome subunit DnaD [K03116]
MFUL124B02_34350: hypothetical protein [K03117]
MFUL124B02_34345: preprotein translocase subunit TatC [K03118]
MFUL124B02_26395: type IV secretion protein Rhs [K11904]
MFUL124B02_26400: hypothetical protein [K11904]
MFUL124B02_26405: type IV secretion protein Rhs [K11904]
MFUL124B02_26810: type IV secretion protein Rhs [K11904]
MFUL124B02_26355: protein ImpD [K11903]
MFUL124B02_26390: type VI secretion protein [K11906]
MFUL124B02_26375: IcmF [K11891]
MFUL124B02_26380: hypothetical protein [K11892]
MFUL124B02_26335: ATPase AAA [K11907]
MFUL124B02_26330: hypothetical protein [K11913]

This pathway is Bacterial secretion system - Myxococcus fulvus.
KEGG pathway mfb03070
Class: Environmental Information Processing > Membrane transport
